One subsystem of Chlorella Ohadii GEM (fayazsoleymani/c_ohadii_GEM), a genome-scale metabolic model of Chlorella ohadii: 3 reactions and 2 genes.

1. capsorubin synthase, EC 5.3.99.8
   violaxanthin -> capsorubin  (cytoplasm)
   Genes: KAI7844238.1

2. capsanthin synthase, EC 5.3.99.8
   antheraxanthin -> capsanthin  (cytoplasm)
   Genes: KAI7844238.1

3. antheraxanthin epoxidase
   2 H+ + oxygen + 2 Reduced-ferredoxins + Antheraxanthin -> H2O + 2 Oxidized-ferredoxins + Violaxanthin  (chloroplast)
   Genes: KAI7846026.1 Closed in the default model.

Subsystem: capsanthin and capsorubin biosynthesis